Organism: Desulfurella acetivorans A63, genome GCA_000517565.1 (Campylobacterota); 5 of 12 orthologous groups of one pathway present.

- RlmH, 23S rRNA pseudoU1915 N3-methylase RlmH (COG1576; EC 2.1.1.177): DESACE_07310 (AHF97358.1, 140 aa)
  pseudouridine(1915) in 23S rRNA + S-adenosyl-L-methionine = N(3)-methylpseudouridine(1915) in 23S rRNA + S-adenosyl-L-homocysteine + H(+)
- RlmN, 23S rRNA A2503 and tRNA A37 adenine C2-methylase RlmN (COG0820; EC 2.1.1.192): DESACE_06880 (AHF97308.1, 343 aa)
  (1) adenosine(2503) in 23S rRNA + 2 reduced [2Fe-2S]-[ferredoxin] + 2 S-adenosyl-L-methionine = 2-methyladenosine(2503) in 23S rRNA + 5'-deoxyadenosine + L-methionine + 2 oxidized [2Fe-2S]-[ferredoxin] + S-adenosyl-L-homocysteine. (2) adenosine(37) in tRNA + 2 reduced [2Fe-2S]-[ferredoxin] + 2 S-adenosyl-L-methionine = 2-methyladenosine(37) in tRNA + 5'-deoxyadenosine + L-methionine + 2 oxidized [2Fe-2S]-[ferredoxin] + S-adenosyl-L-homocysteine
- RlhA, 23S rRNA C2501 and tRNA U34 5'-hydroxylation protein RlhA/YrrN/YrrO (COG0826): DESACE_09030 (AHF97560.1, 406 aa)
- RluA, 23S rRNA- or tRNA-specific pseudouridine synthase RluA (COG0564; EC 5.4.99.28;EC 5.4.99.29): DESACE_09000 (AHF97556.1, 293 aa)
  uridine(32) in tRNA = pseudouridine(32) in tRNA; uridine(746) in 23S rRNA = pseudouridine(746) in 23S rRNA
- YhaM, 23S rRNA maturation 3'-5' exoribonuclease YhaM (COG3481): DESACE_04065 (AHF96969.1, 321 aa)
Not found in this genome: RlmE (COG0293), RlmF (COG3129), RlmJ (COG2961), RlmK (COG1092), RlmL (COG0116), RlmM (COG2933), MrnC (COG1939)

Pathway or system: 23S rRNA modification.
